TLR6
Organism: Equus caballus

Ligands in cell-cell communication lists:
ZG16B: listed by ConnectomeDB2025; inferred from the human pair; PMID 20802527